MapMan bin: Chromatin organisation > nucleosome remodeling > SWI/SNF chromatin remodeling complexes > BAF-type modules > component BCL7B
Species: Utricularia gibba
Database: MapMan bin assignment (PLAZA 5.0)
Identifier: 12.4.1.2.3
Parent bin: Chromatin organisation > nucleosome remodeling > SWI/SNF chromatin remodeling complexes > BAF-type modules

Genes assigned to this bin (3):
- unitig_27.g24806
- unitig_744.g24515
- unitig_85.g27333
